Organism: Candidatus Methanoperedens nitratireducens. Proteins placed by automatic annotation (unreviewed entries).

Sub-pathway: (S)-dihydroorotate from bicarbonate
Step 1 of 3: carbamoyl-phosphate synthase (glutamine-hydrolyzing) (EC 6.3.5.5); glutaminase (EC 3.5.1.2). Genes: carA (ANME2D_00461, A0A062VDX4), carA (MNV_40004, A0A284VQH8)
  hydrogencarbonate + L-glutamine + 2 ATP + H2O = carbamoyl phosphate + L-glutamate + 2 ADP + phosphate + 2 H(+) [RHEA:18633]
  L-glutamine + H2O = L-glutamate + NH4(+) [RHEA:15889]
Step 1 of 3: carbamoyl-phosphate synthase (glutamine-hydrolyzing) (EC 6.3.5.5); carbamoyl-phosphate synthase (ammonia) (EC 6.3.4.16). Genes: carB (ANME2D_02628, A0A062UZL2), carB (MNV_1770011, A0A284VM51)
  hydrogencarbonate + L-glutamine + 2 ATP + H2O = carbamoyl phosphate + L-glutamate + 2 ADP + phosphate + 2 H(+) [RHEA:18633]
  hydrogencarbonate + NH4(+) + 2 ATP = carbamoyl phosphate + 2 ADP + phosphate + 2 H(+) [RHEA:18029]
Step 2 of 3: aspartate carbamoyltransferase (EC 2.1.3.2). Genes: pyrB (ANME2D_00390, A0A062VCA0), pyrB (MNV_1250029, A0A284VKC1)
  carbamoyl phosphate + L-aspartate = N-carbamoyl-L-aspartate + phosphate + H(+) [RHEA:20013]
Step 3 of 3: dihydroorotase (EC 3.5.2.3). Genes: pyrC (ANME2D_01744, A0A062V6Y4), pyrC (MNV_430019, A0A284VQT4)
  (S)-dihydroorotate + H2O = N-carbamoyl-L-aspartate + H(+) [RHEA:24296]

Sub-pathway: orotate from (S)-dihydroorotate (NAD(+) route)
Step 1 of 1: dihydroorotate dehydrogenase (NAD(+)) (EC 1.3.1.14). Genes: pyrD (ANME2D_01089, A0A062V7V1), pyrD (MNV_1700009, A0A284VLS6)
  (S)-dihydroorotate + NAD(+) = orotate + NADH + H(+) [RHEA:13513]
  (S)-dihydroorotate + A = orotate + AH2 [RHEA:18073]

Sub-pathway: UMP from orotate
Step 1 of 2: orotate phosphoribosyltransferase (EC 2.4.2.10). Genes: pyrE (ANME2D_00779, A0A062V3M9), pyrE (MNV_1180022, A0A284VJF5)
  orotidine 5'-phosphate + diphosphate = orotate + 5-phospho-alpha-D-ribose 1-diphosphate [RHEA:10380]
Step 2 of 2: orotidine-5'-phosphate decarboxylase (EC 4.1.1.23). Genes: pyrF (ANME2D_03152, A0A062V6T8), pyrF (MNV_10001, A0A284VHY5)
  orotidine 5'-phosphate + H(+) = UMP + CO2 [RHEA:11596]

Not placed at a step:
Other members. Genes: pyrK (ANME2D_01090, A0A062VAA2), pyrK (MNV_1700008, A0A284VLS1)

Pathway: UMP biosynthesis via de novo pathway (pyrimidine metabolism) in Candidatus Methanoperedens nitratireducens.
